Haecon_GEMv03 (haecon-GEM): Glycosphingolipid biosynthesis-lacto and neolacto series
Organism: Haemonchus contortus
11 reactions and 7 genes.

reaction | equation | compartment | EC | gene rule | PMID
MAR00860 | lc3Cer + UDP-galactose -> H+ + lc4Cer + UDP | cytosol | 2.4.1.86 | V3C99_002188 or V3C99_014280 or V3C99_014509 | -
MAR00875 | lc3Cer + UDP-galactose -> H+ + paragloboside + UDP | cytosol | 2.4.1.- | V3C99_016014 or V3C99_016015 | -
MAR00889 | paragloboside + UDP-N-acetylglucosamine -> H+ + nLc5Cer + UDP | cytosol | 2.4.1.149, 2.4.1.- | V3C99_010049 | -
MAR00890 | nLc5Cer + UDP-galactose -> H+ + nLc6Cer + UDP | cytosol | 2.4.1.- | V3C99_016014 or V3C99_016015 | -
MAR00891 | nLc6Cer + UDP-N-acetylglucosamine -> H+ + nLc7Cer + UDP | cytosol | 2.4.1.149, 2.4.1.- | V3C99_010049 | -
MAR00878 | GDP-L-fucose + sialyl-3-paragloboside -> GDP + H+ + IV3NeuAc,III3Fuc-nLc4Cer | cytosol | 2.4.1.152, 2.4.1.- | V3C99_019188 | -
MAR00882 | GDP-L-fucose + IV2Fuc-nLc4Cer -> GDP + H+ + III3,IV2Fuc-nLc4Cer | cytosol | 2.4.1.152, 2.4.1.- | V3C99_019188 | -
MAR00885 | type II A antigen + UDP-galactose -> G00057 + H+ + UDP | cytosol | 2.4.1.- | - | -
MAR00903 | G00072 + UDP-galactose -> G00073 + H+ + UDP | cytosol | 2.4.1.- | - | -
MAR00907 | G00077 + UDP-galactose -> H+ + iso-nLc8Cer + UDP | cytosol | 2.4.1.- | - | -
MAR00912: UDP-alpha-D-galactose:sphingosine 1-beta-galactosyltransferase | sphingosine + UDP-galactose <-> H+ + psychosine + UDP | cytosol | 2.4.1.23 | - | -

Genes: V3C99_002188, V3C99_014280, V3C99_014509, V3C99_016014, V3C99_016015, V3C99_019188, V3C99_010049